A KEGG organism pathway
Organism: Dermatophagoides pteronyssinus (European house dust mite) (Eukaryotes > Animals > other Arthropods > Chelicerates)
The steps and any description are KEGG's general ones. This genome's genes are matched to them by orthology.

Reaction sequence 1 (genes listed for only part of it)
Step 1: L-Lysine => N6-(L-1,3-Dicarboxypropyl)-L-lysine. N6-(L-1,3-Dicarboxypropyl)-L-lysine + NADP+ + H2O <=> L-Lysine + 2-Oxoglutarate + NADPH + H+ (R00716, EC 1.5.1.8). Catalysed by alpha-aminoadipic semialdehyde synthase: LKRSDH (113793337).
Step 2: N6-(L-1,3-Dicarboxypropyl)-L-lysine <=> L-2-Aminoadipate 6-semialdehyde. N6-(L-1,3-Dicarboxypropyl)-L-lysine + NAD+ + H2O <=> L-Glutamate + L-2-Aminoadipate 6-semialdehyde + NADH + H+ (R02313, EC 1.5.1.9). Catalysed by alpha-aminoadipic semialdehyde synthase: LKRSDH.
Step 3: L-2-Aminoadipate 6-semialdehyde => L-2-Aminoadipate. L-2-Aminoadipate 6-semialdehyde + NAD+ + H2O <=> L-2-Aminoadipate + NADH + H+ (R03102, EC 1.2.1.31). Catalysed by aldehyde dehydrogenase family 7 member A1: Aldh7A1 (113798509). Alternatively: L-2-Aminoadipate 6-semialdehyde + NADP+ + H2O <=> L-2-Aminoadipate + NADPH + H+ (R03103, EC 1.2.1.31). Catalysed by aldehyde dehydrogenase family 7 member A1: Aldh7A1.
Step 4: L-2-Aminoadipate <=> 2-Oxoadipate. Reaction R01939. No gene is listed for this step.
Step 5: 2-Oxoadipate + Enzyme N6-(lipoyl)lysine => [Dihydrolipoyllysine-residue succinyltransferase] S-glutaryldihydrolipoyllysine. 2-Oxoadipate + Enzyme N6-(lipoyl)lysine <=> [Dihydrolipoyllysine-residue succinyltransferase] S-glutaryldihydrolipoyllysine + CO2 (R01940, EC 1.2.4.-). Catalysed by 2-oxoadipate dehydrogenase E1 component: 113789891. Alternatively: 2-Oxoadipate + Thiamin diphosphate <=> 4-Carboxy-1-hydroxybutyryl-ThPP + CO2 (R13166, EC 1.2.4.-). Catalysed by 2-oxoadipate dehydrogenase E1 component: 113789891. Then: 4-Carboxy-1-hydroxybutyryl-ThPP + Enzyme N6-(lipoyl)lysine <=> [Dihydrolipoyllysine-residue succinyltransferase] S-glutaryldihydrolipoyllysine + Thiamin diphosphate (R13167, EC 1.2.4.-). Catalysed by 2-oxoadipate dehydrogenase E1 component: 113789891.
Step 6: [Dihydrolipoyllysine-residue succinyltransferase] S-glutaryldihydrolipoyllysine => Glutaryl-CoA. Glutaryl-CoA + Enzyme N6-(dihydrolipoyl)lysine <=> CoA + [Dihydrolipoyllysine-residue succinyltransferase] S-glutaryldihydrolipoyllysine (R02571, EC 2.3.1.61). Catalysed by 2-oxoglutarate dehydrogenase E2 component (dihydrolipoamide succinyltransferase): 113794249.
Alternative to steps 5-6: 2-Oxoadipate => Glutaryl-CoA. 2-Oxoadipate + CoA + NAD+ <=> Glutaryl-CoA + CO2 + NADH + H+ (R01933, EC 1.2.1.-). Catalysed by dihydrolipoyl dehydrogenase: 113797935; 2-oxoglutarate dehydrogenase E2 component (dihydrolipoamide succinyltransferase): 113794249; 2-oxoadipate dehydrogenase E1 component: 113789891.
Step 7: New starting compound: Enzyme N6-(dihydrolipoyl)lysine => Enzyme N6-(lipoyl)lysine. Enzyme N6-(dihydrolipoyl)lysine + NAD+ <=> Enzyme N6-(lipoyl)lysine + NADH + H+ (R07618, EC 1.8.1.4). Catalysed by dihydrolipoyl dehydrogenase: 113797935.
Step 8: From the product of step 6: Glutaryl-CoA => Crotonoyl-CoA. Glutaryl-CoA + Electron-transferring flavoprotein <=> Crotonoyl-CoA + Reduced electron-transferring flavoprotein + CO2 (R02488, EC 1.3.8.6). Catalysed by glutaryl-CoA dehydrogenase: 113794194.
Step 9: Crotonoyl-CoA => (S)-3-Hydroxybutanoyl-CoA. (S)-3-Hydroxybutanoyl-CoA <=> Crotonoyl-CoA + H2O (R03026, EC 4.2.1.17). Catalysed by enoyl-CoA hydratase: Echs1 (113793051); enoyl-CoA hydratase / long-chain 3-hydroxyacyl-CoA dehydrogenase: Mtpalpha (113799485).
Step 10: (S)-3-Hydroxybutanoyl-CoA <=> Acetoacetyl-CoA. (S)-3-Hydroxybutanoyl-CoA + NAD+ <=> Acetoacetyl-CoA + NADH + H+ (R01975, EC 1.1.1.35). Catalysed by 3-hydroxyacyl-CoA dehydrogenase: 113794498, 113794509.

Further reactions
Acetoacetyl-CoA => Acetyl-CoA. 2 Acetyl-CoA <=> CoA + Acetoacetyl-CoA (R00238, EC 2.3.1.9). Catalysed by acetyl-CoA C-acetyltransferase: 113790110, 113790873, Acat1 (113799592).
Procollagen 5-hydroxy-L-lysine => 5-(D-Galactosyloxy)-L-lysine-procollagen. UDP-alpha-D-galactose + Procollagen 5-hydroxy-L-lysine <=> UDP + 5-(D-Galactosyloxy)-L-lysine-procollagen (R03380, EC 2.4.1.50). Catalysed by collagen beta-1,O-galactosyltransferase: 113792153.
L-Hydroxylysine => 5-Phosphooxy-L-lysine. GTP + L-Hydroxylysine <=> GDP + 5-Phosphooxy-L-lysine (R03378, EC 2.7.1.81). Catalysed by hydroxylysine kinase: 113789212.
Protein lysine => Protein N6-methyl-L-lysine. Protein lysine + S-Adenosyl-L-methionine <=> Protein N6-methyl-L-lysine + S-Adenosyl-L-homocysteine (R03875, EC 2.1.1.354, 2.1.1.356, 2.1.1.357, 2.1.1.359, 2.1.1.360, 2.1.1.361, 2.1.1.60). Catalysed by [histone H3]-lysine4 N-trimethyltransferase ASH1L: ash1 (113797853); [histone H3]-lysine4 N-trimethyltransferase MLL3: Sb (113795465); [histone H3]-lysine36 N-trimethyltransferase: Set2 (113790692); [histone H3]-lysine79 N-trimethyltransferase: gpp (113794923); [histone H4]-lysine20 N-methyltransferase SETD8: Set8 (113793328); [histone H3]-lysine27 N-trimethyltransferase EZH2: E(z) (113792645); [histone H3]-lysine36 N-dimethyltransferase SETMAR: 113792769, 113793716; calmodulin-lysine N-methyltransferase: 113790928.
Protein N6-methyl-L-lysine => Protein N6,N6-dimethyl-L-lysine. S-Adenosyl-L-methionine + Protein N6-methyl-L-lysine <=> S-Adenosyl-L-homocysteine + Protein N6,N6-dimethyl-L-lysine (R04866, EC 2.1.1.354, 2.1.1.356, 2.1.1.357, 2.1.1.359, 2.1.1.360, 2.1.1.362, 2.1.1.60). Catalysed by [histone H3]-lysine4 N-trimethyltransferase ASH1L: ash1; [histone H3]-lysine4 N-trimethyltransferase MLL3: Sb; [histone H3]-lysine36 N-trimethyltransferase: Set2; [histone H3]-lysine79 N-trimethyltransferase: gpp; [histone H4]-N-methyl-L-lysine20 N-methyltransferase: 113794752; [histone H3]-lysine27 N-trimethyltransferase EZH2: E(z); [histone H3]-lysine36 N-dimethyltransferase SETMAR: 113792769, 113793716; calmodulin-lysine N-methyltransferase: 113790928.
Protein N6,N6-dimethyl-L-lysine => Protein N6,N6,N6-trimethyl-L-lysine. S-Adenosyl-L-methionine + Protein N6,N6-dimethyl-L-lysine <=> S-Adenosyl-L-homocysteine + Protein N6,N6,N6-trimethyl-L-lysine (R04867, EC 2.1.1.354, 2.1.1.356, 2.1.1.359, 2.1.1.360, 2.1.1.60). Catalysed by [histone H3]-lysine4 N-trimethyltransferase ASH1L: ash1; [histone H3]-lysine4 N-trimethyltransferase MLL3: Sb; [histone H3]-lysine36 N-trimethyltransferase: Set2; [histone H3]-lysine79 N-trimethyltransferase: gpp; [histone H3]-lysine27 N-trimethyltransferase EZH2: E(z); calmodulin-lysine N-methyltransferase: 113790928.
4-Trimethylammoniobutanal => 4-Trimethylammoniobutanoate. 4-Trimethylammoniobutanal + NAD+ + H2O <=> 4-Trimethylammoniobutanoate + NADH + H+ (R03283, EC 1.2.1.3). Catalysed by aldehyde dehydrogenase (NAD+): 113789421, 113793411, 113796096; aldehyde dehydrogenase family 7 member A1: Aldh7A1.

Name of this pathway: Lysine degradation - Dermatophagoides pteronyssinus (European house dust mite)
KEGG pathway dpte00310
Class: Metabolism > Amino acid metabolism
